Histidine biosynthesis in Marichromatium purpuratum 984

Genome GCF_000224005.2 (Gammaproteobacteria); 10 of 11 orthologous groups present.

- PrsA, Phosphoribosylpyrophosphate synthetase (COG0462; EC 2.7.6.1): MARPU_RS03570 (WP_232229493.1, 319 aa)
- HisG, ATP phosphoribosyltransferase (COG0040; EC 2.4.2.17): MARPU_RS01730 (WP_005224474.1, 216 aa)
- HisI2, Phosphoribosyl-ATP pyrophosphohydrolase (COG0140; EC 3.6.1.31): MARPU_RS00345 (WP_005222120.1, 105 aa)
- HisI1, Phosphoribosyl-AMP cyclohydrolase (COG0139; EC 3.5.4.19): MARPU_RS00340 (WP_005222122.1, 137 aa)
- HisA, Phosphoribosylformimino-5-aminoimidazole carboxamide ribonucleotide (ProFAR) isomerase (COG0106; EC 5.3.1.16): MARPU_RS00335 (WP_005222124.1, 248 aa)
- HisF, Imidazole glycerol-phosphate, synthase subunit (COG0107; EC 4.3.2.10): MARPU_RS10570 (WP_005223342.1, 531 aa)
- HisH, Imidazole glycerol-phosphate synthase, glutamine amidotransferase subunit (COG0118; EC 4.3.2.10): MARPU_RS10570 (WP_005223342.1, 531 aa)
- HisB2, Imidazole glycerol-phosphate dehydratase (COG0131; EC 4.2.1.19): MARPU_RS00330 (WP_005222126.1, 201 aa)
- HisB1/GmhB, Histidinol phosphatase, HAD superfamily (COG0241; EC 3.1.3.15): MARPU_RS16330 (WP_005222295.1, 190 aa)
- HisD, Histidinol dehydrogenase (COG0141; EC 1.1.1.23): MARPU_RS01735 (WP_005224473.1, 436 aa)
Not found in this genome: HIS2 (COG1387)
